Methylglyoxal degradation in Aurantimonas manganoxydans SI85-9A1

Class: Secondary metabolite metabolism. Proteins placed by automatic annotation (unreviewed entries).

Sub-pathway: (R)-lactate from methylglyoxal
Step 2 of 2: hydroxyacylglutathione hydrolase (EC 3.1.2.6). Genes: gloB (SI859A1_02912, Q1YGB4)
  an S-(2-hydroxyacyl)glutathione + H2O = a 2-hydroxy carboxylate + glutathione + H(+) [RHEA:21864]
